Fatty Acid Degradation in Maribius pelagius DSM 26893
Subsystem of EMBL GEMs Maribius pelagius DSM 26893, a genome-scale metabolic model of Maribius pelagius DSM 26893. It holds 3 reactions and 6 genes.
The model file names no subsystems; reactions are grouped by the subsystem or pathway that their identifiers have in BiGG, VMH, KEGG or MetaCyc, so a group may be only a fragment of its pathway.

1. Acyl-CoA dehydrogenase (butanoyl-CoA), EC 1.3.99.2
   Crotonoyl-CoA + H+ + NADH → Butanoyl-CoA + NAD+  (cytosol)
   Genes: WP_091846065.1 or WP_091846829.1

2. Acyl-CoA dehydrogenase (hexanoyl-CoA), EC 1.3.1.44
   H+ + Trans-Hex-2-enoyl-CoA + NADH → Hexanoyl-CoA (n-C6:0CoA) + NAD+  (cytosol)
   Genes: WP_091846065.1 or WP_091846829.1

3. Fatty acid  CoA ligase  tetradecanoate
   ATP + CoA + Tetradecanoate (n-C14:0) → AMP + Diphosphate + Tetradecanoyl-CoA (n-C14:0CoA)  (cytosol)
   Genes: WP_091843210.1 or WP_091844439.1 or WP_091846218.1 or WP_091846622.1